EMBL GEMs Desnuesiella massiliensis mt10: Pyrimidine metabolism
Organism: Desnuesiella massiliensis mt10
5 reactions and 6 genes.
The model file names no subsystems; reactions are grouped by the subsystem or pathway that their identifiers have in BiGG, VMH, KEGG or MetaCyc, so a group may be only a fragment of its pathway.

- DCMP + H+ + H2O <-> DUMP + Ammonium in the cytosol. DCMP deaminase (EC 3.5.4.12), encoded by WP_055669387.1.
- CTP + H+ + H2O -> Ammonium + UTP in the cytosol. DCTP deaminase (EC 3.5.4.13), encoded by WP_055668034.1.
- Cytosine + Alpha-D-Ribose 1-phosphate -> Cytidine + Phosphate in the cytosol. Pyrimidine-nucleoside phosphorylase (cytosine) (EC 2.4.2.2), encoded by WP_055665453.1.
- Cytidine + ITP -> CMP + H+ + IDP in the cytosol. ITP:cytidine 5'-phosphotransferase (EC 2.7.1.48), encoded by WP_055667955.1.
- ITP + Uridine -> H+ + IDP + UMP in the cytosol. Uridine kinase (ITP:Uridine) (EC 2.7.1.48), encoded by WP_055666843.1 or WP_055667955.1 or WP_082435811.1.

Genes: WP_055669387.1, WP_055668034.1, WP_055667955.1, WP_055665453.1, WP_055666843.1, WP_082435811.1